MapMan bin: RNA processing > RNA modification > pseudouridylation
Species: Oryza sativa ssp. japonica
Database: MapMan bin assignment (PLAZA 5.0)
Identifier: 16.5.3
Parent bin: RNA processing > RNA modification
Child terms with annotated genes: RNA processing > RNA modification > pseudouridylation > tRNA pseudouridine synthase (TruA) (5); RNA processing > RNA modification > pseudouridylation > tRNA pseudouridine synthase (TruB) (1); RNA processing > RNA modification > pseudouridylation > tRNA pseudouridine synthase (TruD) (2); RNA processing > RNA modification > pseudouridylation > dual-specificity tRNA/rRNA pseudouridine synthase (RluA) (6); RNA processing > RNA modification > pseudouridylation > tRNA pseudouridine synthase (Pus10) (1)

RNA processing > RNA modification > pseudouridylation > tRNA pseudouridine synthase (TruA) (5):
- LOC4330262 (uncharacterized LOC4330262)
- LOC4332779 (putative tRNA pseudouridine synthase)
- LOC4332977 (uncharacterized LOC4332977)
- LOC4341760 (uncharacterized LOC4341760)
- LOC4351716 (uncharacterized LOC4351716)

RNA processing > RNA modification > pseudouridylation > tRNA pseudouridine synthase (TruB) (1):
- LOC4337577 (uncharacterized LOC4337577)

RNA processing > RNA modification > pseudouridylation > tRNA pseudouridine synthase (TruD) (2):
LOC4324714, LOC9272465

RNA processing > RNA modification > pseudouridylation > dual-specificity tRNA/rRNA pseudouridine synthase (RluA) (6):
- LOC4332490 (RNA pseudouridine synthase 5-like)
- LOC4342081 (RNA pseudouridine synthase 2, chloroplastic-like)
- LOC4346062 (RNA pseudouridine synthase 3, mitochondrial-like)
- LOC4346373 (RNA pseudouridine synthase 4, mitochondrial-like)
- LOC4352512 (RNA pseudouridine synthase 1-like)
- LOC9269812 (RNA pseudouridine synthase 7-like)

RNA processing > RNA modification > pseudouridylation > tRNA pseudouridine synthase (Pus10) (1):
LOC4336659
